Proteasomal Pup-dependent pathway in Sphaerimonospora thailandensis

Class: Protein degradation. Proteins placed by automatic annotation (unreviewed entries).

Other members. Genes: pafA (Mth01_38320, A0A8J3RBD9), prcB (Mth01_38350, A0A8J3W0G4), pup (Mth01_38380, A0A8J3W0V9), prcA (Mth01_38340, A0A8J3W1A7)
